A KEGG organism pathway
Organism: Rhodoferax koreensis (Prokaryotes > Bacteria > Betaproteobacteria > Rhodoferax)
Derived from the reference map by orthology, which does not show that the pathway is active here.

Reactions
Succinate + Quinone => Fumarate + Hydroquinone. Quinone + Succinate <=> Hydroquinone + Fumarate (R02164, EC 1.3.5.1). Catalysed by succinate dehydrogenase flavoprotein subunit: RD110_07185; succinate dehydrogenase iron-sulfur subunit: sdhB (RD110_07180); succinate dehydrogenase cytochrome b subunit: RD110_07195; succinate dehydrogenase membrane anchor subunit: RD110_07190.
Ubiquinone + NADH + H+ => Ubiquinol + NAD+. Ubiquinone + NADH + H+ + 4 H+ <=> Ubiquinol + NAD+ + 4 H+ (R11945, EC 7.1.1.2). Catalysed by NADH-quinone oxidoreductase subunit A: RD110_17305; NADH-quinone oxidoreductase subunit B: RD110_17300; NADH-quinone oxidoreductase subunit C: RD110_17295; NADH-quinone oxidoreductase subunit D: RD110_17290; NADH-quinone oxidoreductase subunit E: RD110_17285; NADH-quinone oxidoreductase subunit F: RD110_17280; NADH-quinone oxidoreductase subunit G: RD110_17275; NADH-quinone oxidoreductase subunit H: RD110_17270; NADH-quinone oxidoreductase subunit I: RD110_17265; NADH-quinone oxidoreductase subunit J: RD110_17260; NADH-quinone oxidoreductase subunit K: RD110_17255; NADH-quinone oxidoreductase subunit L: RD110_17250; NADH-quinone oxidoreductase subunit M: RD110_17245; NADH-quinone oxidoreductase subunit N: RD110_17240.

Other genes on the map
RD110_12275: FAD-dependent oxidoreductase [K03885; EC 1.6.5.9]
RD110_06770: ubiquinol-cytochrome c reductase iron-sulfur subunit [K00411; EC 7.1.1.8]
RD110_06775: cytochrome b [K00412]
RD110_06780: cytochrome c1 [K00413]
RD110_23445: protoheme IX farnesyltransferase [K02257; EC 2.5.1.141]
RD110_24600: cytochrome o ubiquinol oxidase subunit IV [K02300]
RD110_23470: cytochrome c oxidase subunit 3 [K02276; EC 7.1.1.9]
RD110_23485: cytochrome c oxidase subunit I [K02274; EC 7.1.1.9]
RD110_23490: cytochrome c oxidase subunit II [K02275; EC 7.1.1.9]
RD110_23480: cytochrome c oxidase assembly protein [K02258]
RD110_23450: heme A synthase [K02259; EC 1.17.99.9]
RD110_08775: cytochrome-c oxidase, cbb3-type subunit I [K00404; EC 7.1.1.9]
RD110_08780: cytochrome-c oxidase, cbb3-type subunit II [K00405]
RD110_08785: cbb3-type cytochrome C oxidase subunit 3 [K00407]
RD110_08790: cytochrome-c oxidase, cbb3-type subunit III [K00406]
RD110_24605: cytochrome o ubiquinol oxidase subunit III [K02299]
RD110_24610: cytochrome o ubiquinol oxidase subunit I [K02298; EC 7.1.1.3]
RD110_24615: ubiquinol oxidase subunit II [K02297; EC 7.1.1.3]
RD110_17845: cytochrome d terminal oxidase subunit 1 [K00425; EC 7.1.1.7]
RD110_17840: cytochrome d ubiquinol oxidase subunit II [K00426; EC 7.1.1.7]
RD110_17835: cyd operon protein YbgT [K00424; EC 7.1.1.7]
RD110_02765: cytochrome c family protein [K08738]
RD110_07705: cytochrome C [K08738]
RD110_11130: cytochrome C' [K08738]
RD110_02725: F0F1 ATP synthase subunit alpha [K02111; EC 7.1.2.2, 7.2.2.1]
RD110_02735: F0F1 ATP synthase subunit beta [K02112; EC 7.1.2.2, 7.2.2.1]
RD110_02730: F0F1 ATP synthase subunit gamma [K02115]
RD110_02720: F0F1 ATP synthase subunit delta [K02113]
RD110_02740: F0F1 ATP synthase subunit epsilon [K02114]
RD110_02705: F0F1 ATP synthase subunit A [K02108]
RD110_02715: F0F1 ATP synthase subunit B [K02109]
RD110_02710: F0F1 ATP synthase subunit C [K02110]
RD110_13120: inorganic pyrophosphatase [K01507; EC 3.6.1.1]
RD110_12720: polyphosphate kinase 1 [K00937; EC 2.7.4.1]
RD110_12370: polyphosphate kinase 2 [K22468; EC 2.7.4.34]

Compounds on the reference map, across all species
H2O; ATP; NAD+; NADH; Oxygen; ADP; Orthophosphate; Diphosphate; Succinate; H+; Fumarate; Triphosphate

The pathway described above: Oxidative phosphorylation - Rhodoferax koreensis
KEGG pathway rhy00190
Class: Metabolism > Energy metabolism

Modules complete in this genome
Cytochrome c oxidase, cbb3-type (M00156)
Cytochrome bd ubiquinol oxidase (M00153)
NADH:quinone oxidoreductase, prokaryotes (M00144)
Succinate dehydrogenase, prokaryotes (M00149)
Cytochrome bc1 complex respiratory unit (M00151)
Cytochrome c oxidase, prokaryotes (M00155)
Cytochrome o ubiquinol oxidase (M00417)
F-type ATPase, prokaryotes and chloroplasts (M00157)
